EMBL GEMs Prevotella paludivivens DSM 17968 JCM 13650: Cofactor and Prosthetic Group Biosynthesis
Organism: Prevotella paludivivens DSM 17968 JCM 13650
100 reactions and 75 genes.
The model file names no subsystems; reactions are grouped by the subsystem or pathway that their identifiers have in BiGG, VMH, KEGG or MetaCyc, so a group may be only a fragment of its pathway.

- 4-amino-4-deoxychorismate => 4-Aminobenzoate + H+ + Pyruvate in the cytosol. 4-aminobenzoate synthase (EC 4.1.3.38), encoded by WP_018463896.1 or WP_025883210.1.
- 4-Aminobenzoate + 6-hydroxymethyl-dihydropterin pyrophosphate => Dihydropteroate + Diphosphate in the cytosol. Dihydropteroate synthase (EC 2.5.1.15), encoded by WP_018464309.1.
- ATP + Dihydropteroate + L-Glutamate => ADP + 7,8-Dihydrofolate + H+ + Phosphate in the cytosol. Dihydrofolate synthase (EC 6.3.2.17), encoded by WP_044067856.1.
- 7,8-Dihydrofolate + H+ + Nicotinamide adenine dinucleotide phosphate - reduced <=> Nicotinamide adenine dinucleotide phosphate + 5,6,7,8-Tetrahydrofolate in the cytosol. Dihydrofolate reductase (EC 1.5.1.3), encoded by WP_018462426.1.
- Glyceraldehyde 3-phosphate + H+ + Pyruvate => CO2 + 1-deoxy-D-xylulose 5-phosphate in the cytosol. 1-deoxy-D-xylulose 5-phosphate synthase (EC 2.2.1.7), encoded by WP_018462598.1.
- 1-deoxy-D-xylulose 5-phosphate + H+ + Nicotinamide adenine dinucleotide phosphate - reduced => 2-C-methyl-D-erythritol 4-phosphate + Nicotinamide adenine dinucleotide phosphate in the cytosol. 1-deoxy-D-xylulose reductoisomerase (EC 1.1.1.267), encoded by WP_018464391.1.
- 2-C-methyl-D-erythritol 4-phosphate + CTP + H+ => 4-(cytidine 5'-diphospho)-2-C-methyl-D-erythritol + Diphosphate in the cytosol. 2-C-methyl-D-erythritol 4-phosphate cytidylyltransferase (EC 2.7.7.60), encoded by WP_018462959.1 or WP_018464345.1.
- 4-(cytidine 5'-diphospho)-2-C-methyl-D-erythritol + ATP => 2-phospho-4-(cytidine 5'-diphospho)-2-C-methyl-D-erythritol + ADP + H+ in the cytosol. 4-(cytidine 5'-diphospho)-2-C-methyl-D-erythritol kinase (EC 2.7.1.148), encoded by WP_018462299.1.
- 2-phospho-4-(cytidine 5'-diphospho)-2-C-methyl-D-erythritol => 2-C-methyl-D-erythritol 2,4-cyclodiphosphate + CMP in the cytosol. 2-C-methyl-D-erythritol 2,4-cyclodiphosphate synthase (EC 4.6.1.12), encoded by WP_018464363.1.
- 2-C-methyl-D-erythritol 2,4-cyclodiphosphate + Nicotinamide adenine dinucleotide - reduced => 1-hydroxy-2-methyl-2-(E)-butenyl 4-diphosphate + H2O + Nicotinamide adenine dinucleotide in the cytosol. 2C-methyl-D-erythritol 2,4 cyclodiphosphate dehydratase, encoded by WP_018464444.1.
- H+ + 1-hydroxy-2-methyl-2-(E)-butenyl 4-diphosphate + Nicotinamide adenine dinucleotide - reduced => Dimethylallyl diphosphate + H2O + Nicotinamide adenine dinucleotide in the cytosol. 1-hydroxy-2-methyl-2-(E)-butenyl 4-diphosphate reductase (dmpp) (EC 1.17.1.2), encoded by WP_018462420.1 or WP_018464061.1.
- Dimethylallyl diphosphate + Isopentenyl diphosphate => Geranyl diphosphate + Diphosphate in the cytosol. Dimethylallyltranstransferase (EC 2.5.1.1), encoded by WP_018462423.1 or WP_018463443.1.
- Geranyl diphosphate + Isopentenyl diphosphate => Farnesyl diphosphate + Diphosphate in the cytosol. Geranyltranstransferase (EC 2.5.1.10), encoded by WP_018462423.1 or WP_018463443.1.
- Farnesyl diphosphate + 5 Isopentenyl diphosphate => All-trans-Octaprenyl diphosphate + 5 Diphosphate in the cytosol. Octaprenyl pyrophosphate synthase (EC 2.5.1.90), encoded by WP_018463443.1.
- 1,4-Dihydroxy-2-naphthoate + All-trans-Octaprenyl diphosphate => 2-Demethylmenaquinone 8 + CO2 + H+ + Diphosphate in the cytosol. 1,4-dihydroxy-2-naphthoate octaprenyltransferase, encoded by WP_018463321.1.
- 2-Demethylmenaquinone 8 + S-Adenosyl-L-methionine => S-Adenosyl-L-homocysteine + H+ + Menaquinone 8 in the cytosol. S-adenosylmethione:2-demethylmenaquinone methyltransferase, encoded by WP_025882879.1.
- 1,4-Dihydroxy-2-naphthoate + H+ + All-trans-Octaprenyl diphosphate => 2-Demethylmenaquinol 8 + CO2 + Diphosphate in the cytosol. 1,4-dihydroxy-2-naphthoate octaprenyltransferase (EC 2.5.1.74), encoded by WP_018463321.1.
- 2-Demethylmenaquinol 8 + S-Adenosyl-L-methionine => S-Adenosyl-L-homocysteine + H+ + Menaquinol 8 in the cytosol. S-adenosylmethione:2-demthylmenaquinole methyltransferase (menaquinone 8) (EC 2.1.1.163), encoded by WP_018462381.1 or WP_025882879.1.
- Farnesyl diphosphate + 8 Isopentenyl diphosphate => 8 Diphosphate + Undecaprenyl diphosphate in the cytosol. Undecaprenyl diphosphate synthase (EC 2.5.1, 2.5.1.31, 2.5.1.), encoded by WP_025883458.1.
- Isopentenyl diphosphate <=> Dimethylallyl diphosphate in the cytosol. Isopentenyl-diphosphate D-isomerase (EC 5.3.3.2), encoded by WP_018462300.1.
- H+ + 1-hydroxy-2-methyl-2-(E)-butenyl 4-diphosphate + Nicotinamide adenine dinucleotide - reduced => H2O + Isopentenyl diphosphate + Nicotinamide adenine dinucleotide in the cytosol. 1-hydroxy-2-methyl-2-(E)-butenyl 4-diphosphate reductase (ipdp) (EC 1.17.1.2), encoded by WP_018462420.1 or WP_018464061.1.
- 1-deoxy-D-xylulose 5-phosphate + Nicotinamide adenine dinucleotide + O-Phospho-4-hydroxy-L-threonine => CO2 + H+ + 2 H2O + Nicotinamide adenine dinucleotide - reduced + Pyridoxine 5'-phosphate + Phosphate in the cytosol. Pyridoxine 5'-phosphate synthase, encoded by WP_018463697.1.
- H2O + Pyridoxine 5'-phosphate => Phosphate + Pyridoxine in the cytosol. Pyridoxine 5-phosphate phosphatase (EC 3.1.3.74), encoded by WP_018464610.1.
- ATP + Pyridoxine => ADP + H+ + Pyridoxine 5'-phosphate in the cytosol. Pyridoxine kinase (EC 2.7.1.35), encoded by WP_018464197.1.
- ATP + L-Cysteine + 1-deoxy-D-xylulose 5-phosphate + L-Tyrosine => 4-Methyl-5-(2-phosphoethyl)-thiazole + L-Alanine + AMP + CO2 + H+ + H2O + Diphosphate + 4-Hydroxy-benzyl alcohol in the cytosol. Thiazole phosphate synthesis, no gene assigned.
- 2-Methyl-4-amino-5-hydroxymethylpyrimidine diphosphate + 4-Methyl-5-(2-phosphoethyl)-thiazole + H+ => Diphosphate + Thiamin monophosphate in the cytosol. Thiamine-phosphate diphosphorylase (EC 2.5.1.3), encoded by WP_018463200.1 or WP_018463417.1 or WP_018463418.1.
- ATP + Thiamin monophosphate => ADP + Thiamine diphosphate in the cytosol. Thiamine-phosphate kinase (EC 2.7.4.16), encoded by WP_018463763.1.
- 2-Oxoglutarate + H+ + Thiamine diphosphate => CO2 + Succinate semialdehyde-thiamin diphosphate anion in the cytosol. 2-oxoglutarate decarboxylase (EC 4.1.1.71), encoded by WP_018464686.1.
- Isochorismate + Succinate semialdehyde-thiamin diphosphate anion => 2-Succinyl-6-hydroxy-2,4-cyclohexadiene-1-carboxylate + Pyruvate + Thiamine diphosphate in the cytosol. 2-succinyl-6-hydroxy-2,4-cyclohexadiene 1-carboxylate synthase, encoded by WP_018464686.1.
- 2-Succinyl-6-hydroxy-2,4-cyclohexadiene-1-carboxylate => H2O + O-Succinylbenzoate in the cytosol. O-succinylbenzoate-CoA synthase (EC 4.2.1.113), encoded by WP_018464688.1.
- ATP + Coenzyme A + O-Succinylbenzoate => AMP + Diphosphate + O-Succinylbenzoyl-CoA in the cytosol. O-succinylbenzoate-CoA ligase (EC 6.2.1.26), encoded by WP_018464689.1.
- O-Succinylbenzoyl-CoA => Coenzyme A + 1,4-Dihydroxy-2-naphthoate in the cytosol. Naphthoate synthase (EC 4.1.3.36), encoded by WP_018464687.1.
- L-Alanine + Pyridoxal 5'-phosphate => Pyridoxamine 5'-phosphate + Pyruvate in the cytosol. Alanine transaminase, encoded by WP_018462322.1.
- H2O + Pyridoxamine 5'-phosphate => Phosphate + Pyridoxamine in the cytosol. Hypothetical enyme (EC 3.1.3.74), no gene assigned.
- ATP + Pyridoxamine => ADP + H+ + Pyridoxamine 5'-phosphate in the cytosol. Pyridoxamine kinase (EC 2.7.1.35), encoded by WP_018464197.1.
- H2O + O2 + Pyridoxamine 5'-phosphate => Hydrogen peroxide + Ammonium + Pyridoxal 5'-phosphate in the cytosol. Pyridoxamine 5'-phosphate oxidase (EC 1.4.3.5), no gene assigned.
- D-Alanine + Pyridoxal 5'-phosphate => Pyridoxamine 5'-phosphate + Pyruvate in the cytosol. D-alanine transaminase, encoded by WP_018462322.1.
- H2O + Pyridoxal 5'-phosphate => Phosphate + Pyridoxal in the cytosol. Pyridoxal 5-phosphate phosphatase (EC 3.1.3.74), encoded by WP_018464610.1.
- ATP + Pyridoxal => ADP + H+ + Pyridoxal 5'-phosphate in the cytosol. Pyridoxal kinase (EC 2.7.1.35), encoded by WP_018464197.1.
- 5-amino-1-(5-phospho-D-ribosyl)imidazole + H2O => 4-Amino-2-methyl-5-phosphomethylpyrimidine + 2 Formate + 4 H+ in the cytosol. 4-amino-2-methyl-5-phosphomethylpyrimidine synthetase, encoded by WP_018463419.1.
- 4-Amino-2-methyl-5-phosphomethylpyrimidine + ATP => 2-Methyl-4-amino-5-hydroxymethylpyrimidine diphosphate + ADP in the cytosol. Phosphomethylpyrimidine kinase (EC 2.7.4.7), encoded by WP_018463417.1 or WP_018464593.1.
- 5-amino-1-(5-phospho-D-ribosyl)imidazole + H2O + Nicotinamide adenine dinucleotide => 4-Amino-2-methyl-5-phosphomethylpyrimidine + 2 Formate + 3 H+ + Nicotinamide adenine dinucleotide - reduced in the cytosol. 4-amino-2-methyl-5-phosphomethylpyrimidine synthetase, encoded by WP_018463419.1.
- L-Aspartate + H+ => Beta-Alanine + CO2 in the cytosol. Aspartate 1-decarboxylase (EC 4.1.1.15), encoded by WP_018462281.1.
- Beta-Alanine + ATP + (R)-Pantoate => AMP + H+ + (R)-Pantothenate + Diphosphate in the cytosol. Pantothenate synthase (EC 6.3.2.1), encoded by WP_018462282.1.
- ATP + (R)-Pantothenate => D-4'-Phosphopantothenate + ADP + H+ in the cytosol. Pantothenate kinase (EC 2.7.1.33), encoded by WP_018463666.1.
- D-4'-Phosphopantothenate + CTP + L-Cysteine => N-((R)-4-Phosphopantothenoyl)-L-cysteine + CMP + H+ + Diphosphate in the cytosol. Phosphopantothenate-cysteine ligase (EC 6.3.2.5), encoded by WP_018463573.1.
- N-((R)-4-Phosphopantothenoyl)-L-cysteine + H+ => CO2 + Pantetheine 4'-phosphate in the cytosol. Phosphopantothenoylcysteine decarboxylase (EC 4.1.1.36), encoded by WP_018463573.1.
- ATP + H+ + Pantetheine 4'-phosphate => Dephospho-CoA + Diphosphate in the cytosol. Pantetheine-phosphate adenylyltransferase (EC 2.7.7.3), encoded by WP_025884344.1.
- ATP + Dephospho-CoA => ADP + Coenzyme A + H+ in the cytosol. Dephospho-CoA kinase (EC 2.7.1.24), no gene assigned.
- L-Aspartate + O2 => H+ + Hydrogen peroxide + Iminoaspartate in the cytosol. L-aspartate oxidase (EC 1.4.3.16), no gene assigned.
- Dihydroxyacetone phosphate + Iminoaspartate => 2 H2O + Phosphate + Quinolinate in the cytosol. Quinolinate synthase (EC 2.5.1.72), encoded by WP_025884141.1.
- 2 H+ + 5-Phospho-alpha-D-ribose 1-diphosphate + Quinolinate => CO2 + Nicotinate D-ribonucleotide + Diphosphate in the cytosol. Nicotinate-nucleotide diphosphorylase (carboxylating) (EC 2.4.2.19), encoded by WP_018463578.1.
- D-Ribulose 5-phosphate => 3,4-dihydroxy-2-butanone 4-phosphate + Formate + H+ in the cytosol. 3,4-Dihydroxy-2-butanone-4-phosphate synthase (EC 4.1.99.12), encoded by WP_018464820.1.
- 4-(1-D-Ribitylamino)-5-aminouracil + 3,4-dihydroxy-2-butanone 4-phosphate => 6,7-Dimethyl-8-(1-D-ribityl)lumazine + 2 H2O + Phosphate in the cytosol. Riboflavin synthase (EC 2.5.1.78), encoded by WP_018463819.1 or (WP_018463819.1 and WP_018463901.1).
- 2 6,7-Dimethyl-8-(1-D-ribityl)lumazine => 4-(1-D-Ribitylamino)-5-aminouracil + Riboflavin in the cytosol. Riboflavin synthase (EC 2.5.1.9), encoded by WP_018463819.1 or (WP_018463819.1 and WP_018463901.1).
- ATP + Riboflavin => ADP + FMN + H+ in the cytosol. Riboflavin kinase (EC 2.7.1.26), encoded by WP_018463731.1.
- ATP + FMN + H+ => Flavin adenine dinucleotide oxidized + Diphosphate in the cytosol. FMN adenylyltransferase (EC 2.7.7.2), encoded by WP_018463731.1.
- FMN + H+ + Nicotinamide adenine dinucleotide - reduced => Reduced FMN + Nicotinamide adenine dinucleotide in the cytosol. FMN reductase (EC 1.5.1.42), encoded by WP_018464429.1.
- D-Erythrose 4-phosphate + H2O + Nicotinamide adenine dinucleotide <=> 4-Phospho-D-erythronate + 2 H+ + Nicotinamide adenine dinucleotide - reduced in the cytosol. Erythrose 4-phosphate dehydrogenase (EC 1.2.1.72), encoded by WP_018463749.1.
- 4-Phospho-D-erythronate + Nicotinamide adenine dinucleotide <=> H+ + Nicotinamide adenine dinucleotide - reduced + 2-Oxo-3-hydroxy-4-phosphobutanoate in the cytosol. Erythronate 4-phosphate (4per) dehydrogenase (EC 1.1.1.290), no gene assigned.
- L-Glutamate + 2-Oxo-3-hydroxy-4-phosphobutanoate <=> 2-Oxoglutarate + O-Phospho-4-hydroxy-L-threonine in the cytosol. O-Phospho-4-hydroxy-L-threonine:2-oxoglutarate aminotransferase (EC 2.6.1.52), encoded by WP_018463876.1.
- H2O + O-Phospho-4-hydroxy-L-threonine => 4-Hydroxy-L-threonine + Phosphate in the cytosol. 4-Hydroxy-L-threonine synthase (EC 4.2.3.1), encoded by WP_018463558.1.
- 4-Hydroxy-L-threonine + ATP => ADP + H+ + O-Phospho-4-hydroxy-L-threonine in the cytosol. 4-Hydroxy-L-threonine kinase (EC 2.7.1), no gene assigned.
- ATP + GDP => AMP + H+ + Guanosine 3',5'-bis(diphosphate) in the cytosol. GDP diphosphokinase (EC 2.7.6.5), encoded by WP_018462265.1 or WP_018463210.1.
- H2O + Guanosine 3',5'-bis(diphosphate) => GDP + Diphosphate in the cytosol. Guanosine-3',5'-bis(diphosphate) 3'-diphosphatase (EC 3.1.7.2), encoded by WP_018463210.1 or WP_018464752.1.
- Oxidized glutathione + H+ + Nicotinamide adenine dinucleotide phosphate - reduced <=> 2 Reduced glutathione + Nicotinamide adenine dinucleotide phosphate in the cytosol. Glutathione oxidoreductase (EC 1.8.1.7), no gene assigned.
- GTP + H2O => 2-Amino-4-hydroxy-6-(erythro-1,2,3-trihydroxypropyl)dihydropteridine triphosphate + Formate + H+ in the cytosol. GTP cyclohydrolase I (EC 3.5.4.16), encoded by WP_018463095.1 or WP_018464543.1.
- 2-Amino-4-hydroxy-6-(erythro-1,2,3-trihydroxypropyl)dihydropteridine triphosphate + H2O => Dihydroneopterin monophosphate + H+ + Diphosphate in the cytosol. Dihydroneopterin triphosphate pyrophosphatase (EC 3.6.1.67), encoded by WP_018464602.1 or WP_025882949.1.
- Dihydroneopterin monophosphate + H2O => Dihydroneopterin + Phosphate in the cytosol. Dihydroneopterin monophosphate dephosphorylase (EC 3.6.1.-), encoded by WP_018463723.1 or WP_018464602.1.
- Dihydroneopterin <=> 6-hydroxymethyl dihydropterin + Glycolaldehyde in the cytosol. Dihydroneopterin aldolase reversible (EC 4.1.2.25), encoded by WP_018462756.1.
- 6-hydroxymethyl dihydropterin + ATP => 6-hydroxymethyl-dihydropterin pyrophosphate + AMP + H+ in the cytosol. 6-hydroxymethyl-dihydropterin pyrophosphokinase (EC 2.7.6.3), encoded by WP_044067874.1.
- GTP + 3 H2O => 2,5-Diamino-6-(ribosylamino)-4-(3H)-pyrimidinone 5'-phosphate + Formate + 2 H+ + Diphosphate in the cytosol. GTP cyclohydrolase II (25drapp) (EC 3.5.4.25), encoded by WP_018464820.1.
- 2,5-Diamino-6-(ribosylamino)-4-(3H)-pyrimidinone 5'-phosphate + H+ + H2O => 5-Amino-6-(5'-phosphoribosylamino)uracil + Ammonium in the cytosol. Diaminohydroxyphosphoribosylaminopryrimidine deaminase (25drapp) (EC 3.5.4.26), encoded by WP_018463587.1.
- 5-Amino-6-(5'-phosphoribosylamino)uracil + H+ + Nicotinamide adenine dinucleotide phosphate - reduced => 5-Amino-6-(5'-phosphoribitylamino)uracil + Nicotinamide adenine dinucleotide phosphate in the cytosol. 5-amino-6-(5-phosphoribosylamino)uracil reductase (EC 1.1.1.193), encoded by WP_018463587.1.
- 5-Amino-6-(5'-phosphoribitylamino)uracil + H2O => 4-(1-D-Ribitylamino)-5-aminouracil + Phosphate in the cytosol. Pyrimidine phosphatase (EC 3.1.3.-), no gene assigned.
- ATP + GTP => AMP + Guanosine 3'-diphosphate 5'-triphosphate + H+ in the cytosol. GTP diphosphokinase (EC 2.7.6.5), encoded by WP_018462265.1 or WP_018463210.1.
- Guanosine 3'-diphosphate 5'-triphosphate + H2O => GTP + Diphosphate in the cytosol. Guanosine 3'-diphosphate 5'-triphosphate 3'-diphosphatase (EC 3.1.7.2), encoded by WP_018463210.1 or WP_018464752.1.
- 4-Amino-5-hydroxymethyl-2-methylpyrimidine + ATP => 4-Amino-2-methyl-5-phosphomethylpyrimidine + ADP + H+ in the cytosol. Hydroxymethylpyrimidine kinase (ATP) (EC 2.7.1.49), encoded by WP_018463417.1 or WP_018464197.1 or WP_018464593.1.
- Chorismate <=> Isochorismate in the cytosol. Isochorismate synthase (EC 5.4.4.2), encoded by WP_018464685.1.
- 3-Methyl-2-oxobutanoate + H2O + 5,10-Methylenetetrahydrofolate => 2-Dehydropantoate + 5,6,7,8-Tetrahydrofolate in the cytosol. 3-methyl-2-oxobutanoate hydroxymethyltransferase (EC 2.1.2.11), encoded by WP_018463326.1.
- 2-Dehydropantoate + H+ + Nicotinamide adenine dinucleotide phosphate - reduced => Nicotinamide adenine dinucleotide phosphate + (R)-Pantoate in the cytosol. 2-dehydropantoate 2-reductase (EC 1.1.1.169), encoded by WP_025883055.1.
- H2O + Nicotinamide adenine dinucleotide => AMP + 2 H+ + NMN in the cytosol. NAD diphosphatase (EC 3.6.1.9), encoded by WP_018463337.1 or WP_018464749.1.
- ATP + H+ + NMN => Nicotinamide adenine dinucleotide + Diphosphate in the cytosol. Nicotinamide-nucleotide adenylyltransferase (EC 2.7.7.18), encoded by WP_025883246.1.
- ATP + Nicotinamide adenine dinucleotide => ADP + H+ + Nicotinamide adenine dinucleotide phosphate in the cytosol. NAD kinase (EC 2.7.1.23), encoded by WP_018464347.1.
- ATP + Deamino-NAD+ + Ammonium => AMP + H+ + Nicotinamide adenine dinucleotide + Diphosphate in the cytosol. NAD synthase (nh3) (EC 6.3.1.5), encoded by WP_018463242.1.
- H2O + Nicotinamide => Nicotinate + Ammonium in the cytosol. Nicotinamidase (EC 3.5.1.19), no gene assigned.
- 5'-Deoxyadenosine + H2O => 5'-deoxyribose + Adenine in the cytosol. 5'-deoxyadenosine nuclosidase, encoded by WP_018464861.1.
- Coproporphyrinogen III + 2 H+ + O2 => 2 CO2 + 2 H2O + Protoporphyrinogen IX in the cytosol. Coproporphyrinogen oxidase (O2 required) (EC 1.3.3.3), encoded by WP_018464584.1.
- 1.5 O2 + Protoporphyrinogen IX => 3 H2O + Protoporphyrin in the cytosol. Protoporphyrinogen oxidase (aerobic) (EC 1.3.3.4), encoded by WP_018464116.1.
- Fe2+ + Protoporphyrin => 2 H+ + Protoheme in the cytosol. Ferrochelatase (EC 4.99.1.1), no gene assigned.
- 2 S-Adenosyl-L-methionine + Coproporphyrinogen III => 2 CO2 + 2 5'-Deoxyadenosine + 2 L-Methionine + Protoporphyrinogen IX in the cytosol. Oxygen Independent coproporphyrinogen-III oxidase (EC 1.3.99.22), encoded by WP_018463946.1.
- 2 [4Fe-4S] iron-sulfur cluster + 2 H+ + Hydrogen peroxide => 2 [3Fe-4S] damaged iron-sulfur cluster + 2 Fe3+ + 2 H2O in the cytosol. Iron-sulfur cluster damage (peroxide, spontaneous), spontaneous (no gene).
- [3Fe-4S] damaged iron-sulfur cluster + Fe2+ => [4Fe-4S] iron-sulfur cluster in the cytosol. Iron-sulfur cluster repair, encoded by WP_018463835.1.
- L-Glutamate 1-semialdehyde <=> 5-Amino-4-oxopentanoate in the cytosol. Glutamate-1-semialdehyde aminotransferase (EC 5.4.3.8), no gene assigned.
- 2 5-Amino-4-oxopentanoate => H+ + 2 H2O + Porphobilinogen in the cytosol. Porphobilinogen synthase (EC 4.2.1.24), no gene assigned.
- H2O + 4 Porphobilinogen => Hydroxymethylbilane + 4 Ammonium in the cytosol. Hydroxymethylbilane synthase (EC 4.3.1.8), no gene assigned.
- Hydroxymethylbilane => H2O + Uroporphyrinogen III in the cytosol. Uroporphyrinogen-III synthase (EC 4.2.1.75), no gene assigned.
- 4 H+ + Uroporphyrinogen III => 4 CO2 + Coproporphyrinogen III in the cytosol. Uroporphyrinogen decarboxylase (uroporphyrinogen III) (EC 4.1.1.37), no gene assigned.
- L-Glutamyl-tRNA(Glu) + H+ + Nicotinamide adenine dinucleotide phosphate - reduced => L-Glutamate 1-semialdehyde + Nicotinamide adenine dinucleotide phosphate + TRNA (Glu) in the cytosol. Glutamyl-tRNA reductase (EC 1.2.1.70), no gene assigned.
- ATP + L-Glutamate + TRNA (Glu) => AMP + L-Glutamyl-tRNA(Glu) + Diphosphate in the cytosol. Glutamyl-tRNA synthetase (EC 6.1.1.24), encoded by WP_018462886.1.